One subsystem of EMBL GEMs Amycolatopsis rubida DSM 44637, a genome-scale metabolic model of Amycolatopsis rubida DSM 44637: 42 reactions and 46 genes.
The model file names no subsystems; reactions are grouped by the subsystem or pathway that their identifiers have in BiGG, VMH, KEGG or MetaCyc, so a group may be only a fragment of its pathway.

- N2-Acetyl-L-ornithine + H2O -> Acetate + Ornithine in the cytosol. Acetylornithine deacetylase (EC 3.5.1.16), encoded by WP_037805907.1 or WP_093574976.1 or WP_093576462.1.
- Carbamoyl phosphate + Ornithine <-> L-Citrulline + H+ + Phosphate in the cytosol. Ornithine carbamoyltransferase (EC 2.1.3.3), encoded by WP_067582226.1.
- L-Aspartate + ATP + L-Citrulline -> AMP + N(omega)-(L-Arginino)succinate + H+ + Diphosphate in the cytosol. Argininosuccinate synthase (EC 6.3.4.5), encoded by WP_067580588.1 or WP_067582232.1.
- N(omega)-(L-Arginino)succinate <-> L-Arginine + Fumarate in the cytosol. Argininosuccinate lyase (EC 4.3.2.1), encoded by WP_067580588.1 or WP_067582235.1.
- L-Arginine + Pyruvate <-> L-Alanine + 2-Oxoarginine in the cytosol. L Arginine pyruvate transaminase (EC 2.6.1.84), encoded by WP_093571964.1.
- H+ + 2-Oxoarginine -> CO2 + 4-Guanidinobutanal in the cytosol. Oxoarginine decarboxylase (EC 4.1.1.75), encoded by WP_093573434.1.
- H2O + NAD+ + 4-Guanidinobutanal -> 2 H+ + NADH + 4 Guanidinobutanoate in the cytosol. 4 Guanidinobutanoate (EC 1.2.1.54), encoded by WP_093571926.1.
- H2O + 4 Guanidinobutanoate -> 4-Aminobutanoate + Urea in the cytosol. 4-Guanidinobutanoate amidinohydrolase (EC 3.5.3.7), encoded by WP_067579433.1.
- 4-Aminobutanoate + 2-Oxoglutarate -> L-Glutamate + Succinic semialdehyde in the cytosol. 4-aminobutyrate transaminase (EC 2.6.1.19), encoded by WP_067590948.1 or WP_093573224.1 or WP_093576692.1.
- Acetyl-CoA + L-Glutamate -> N-Acetyl-L-glutamate + CoA + H+ in the cytosol. N-acetylglutamate synthase (EC 2.3.1.1), encoded by WP_067580065.1 or WP_067582217.1 or WP_067590816.1.
- N-Acetyl-L-glutamate + ATP -> N-Acetyl-L-glutamyl 5-phosphate + ADP in the cytosol. Acetylglutamate kinase (EC 2.7.2.8), encoded by WP_067582220.1.
- N-Acetyl-L-glutamate 5-semialdehyde + NADP+ + Phosphate <-> N-Acetyl-L-glutamyl 5-phosphate + H+ + NADPH in the cytosol. N-acetyl-g-glutamyl-phosphate reductase (EC 1.2.1.38), encoded by WP_067582214.1.
- N2-Acetyl-L-ornithine + 2-Oxoglutarate <-> N-Acetyl-L-glutamate 5-semialdehyde + L-Glutamate in the cytosol. Acetylornithine transaminase (EC 2.6.1.11), encoded by WP_067590948.1 or WP_093576441.1.
- N-Acetyl-L-glutamate 5-semialdehyde + H2O -> Acetate + L-Glutamate 5-semialdehyde in the cytosol. N-acetylornithine deacetylase, encoded by WP_037805907.1 or WP_093574976.1 or WP_093576462.1.
- L-Glutamate 5-semialdehyde -> 1-Pyrroline-5-carboxylate + H+ + H2O in the cytosol. L-glutamate 5-semialdehyde dehydratase (spontaneous), spontaneous (no gene).
- 1-Pyrroline-5-carboxylate + 2 H2O + NAD+ -> L-Glutamate + H+ + NADH in the cytosol. 1-pyrroline-5-carboxylate dehydrogenase (EC 1.5.1.12), encoded by WP_067579372.1.
- ATP + L-Glutamate -> ADP + L-Glutamate 5-phosphate in the cytosol. Glutamate 5-kinase (EC 2.7.2.11), encoded by WP_067586184.1.
- L-Glutamate 5-phosphate + H+ + NADPH -> L-Glutamate 5-semialdehyde + NADP+ + Phosphate in the cytosol. Glutamate-5-semialdehyde dehydrogenase (EC 1.2.1.41), encoded by WP_093576277.1.
- L-Glutamate 5-phosphate + H+ + NADH -> L-Glutamate 5-semialdehyde + NAD+ + Phosphate in the cytosol. Glutamate 5 semialdehyde dehydrogenase (EC 1.2.1.41), encoded by WP_093576277.1.
- L-Glutamate + 2-keto-4-methylthiobutyrate -> 2-Oxoglutarate + L-Methionine in the cytosol. 2-keto-4-methylthiobutyrate transamination (EC 2.6.1.5, 2.6.1.57), encoded by WP_067578420.1.
- 2-Oxoglutarate + Ornithine -> L-Glutamate + L-Glutamate 5-semialdehyde in the cytosol. Ornithine transaminase (EC 2.6.1.13), encoded by WP_093574369.1.
- 2-Oxoglutarate + Putrescine -> 4-Aminobutanal + L-Glutamate in the cytosol. Putrescine Transaminase (EC 2.6.1.82), encoded by WP_093573224.1.
- 4-Aminobutanal + H2O + NAD+ -> 4-Aminobutanoate + 2 H+ + NADH in the cytosol. Aminobutyraldehyde dehydrogenase (EC 1.2.1.3), encoded by WP_093572905.1 or WP_093576690.1.
- 1-Pyrroline-5-carboxylate + 2 H+ + NADPH -> NADP+ + L-Proline in the cytosol. Pyrroline-5-carboxylate reductase (EC 1.5.1.2), encoded by WP_067590045.1 or WP_093572625.1.
- FAD + L-Proline -> 1-Pyrroline-5-carboxylate + FADH2 + H+ in the cytosol. Proline dehydrogenase (EC 1.5.99.8), encoded by WP_067579370.1.
- 1-Pyrroline-5-carboxylate + 2 H+ + NADH -> NAD+ + L-Proline in the cytosol. Pyrroline-5-carboxylate reductase(nadh) (EC 1.5.99.8), encoded by WP_067590045.1 or WP_093572625.1.
- H+ + NADH + Succinic semialdehyde <-> Gamma-hydroxybutyrate + NAD+ in the cytosol. Gamma-hydroxybutyrate dehydrogenase (NADH) (EC 1.1.1.61), encoded by WP_067590401.1.
- H2O + NAD+ + Succinic semialdehyde -> 2 H+ + NADH + Succinate in the cytosol. Succinate-semialdehyde dehydrogenase (NAD) (EC 1.2.1.24), encoded by WP_067588610.1 or WP_067590401.1 or WP_093573223.1.
- H2O + NADP+ + Succinic semialdehyde -> 2 H+ + NADPH + Succinate in the cytosol. Succinate-semialdehyde dehydrogenase (NADP) (EC 1.2.1.79), encoded by WP_067576462.1 or WP_067588610.1 or WP_067589062.1 or WP_093573223.1 or WP_093574473.1.
- Ornithine -> Ammonium + L-Proline in the cytosol. Ornithine cyclodeaminase (EC 4.3.1.12), encoded by WP_067581628.1 or WP_093576602.1.
- H+ + Ornithine -> CO2 + Putrescine in the cytosol. Ornithine Decarboxylase (EC 4.1.1.17), encoded by WP_067591464.1.
- S-Adenosylmethioninamine + Putrescine -> 5-Methylthioadenosine + H+ + Spermidine in the cytosol. Spermidine synthase (EC 2.5.1.16), encoded by WP_093574113.1 or WP_093575914.1.
- 5-Methylthioadenosine + Phosphate -> Adenine + 5-Methylthio-5-deoxy-D-ribose 1-phosphate in the cytosol. 5  methylthioadenosine phosphorylase (EC 2.4.2.28), no gene assigned.
- 5-Methylthio-5-deoxy-D-ribose 1-phosphate <-> 5-Methylthio-5-deoxy-D-ribulose 1-phosphate in the cytosol. 5-methylthioribose-1-phosphate isomerase (EC 5.3.1.23), encoded by WP_067582765.1.
- 5-Methylthio-5-deoxy-D-ribulose 1-phosphate -> H2O + 2,3-diketo-5-methylthio-1-phosphopentane in the cytosol. 5-Methylthio-5-deoxy-D-ribulose 1-phosphate dehydratase (EC 4.2.1.109), no gene assigned.
- 3 H2O + 2 NAD+ + 2,3-diketo-5-methylthio-1-phosphopentane -> Formate + 4 H+ + 2 NADH + Phosphate + 2-keto-4-methylthiobutyrate in the cytosol. 2,3-diketo-5-methylthio-1-phosphopentane degradation reaction, no gene assigned.
- ATP + Reduced glutathione + Spermidine -> ADP + Glutathionylspermidine + H+ + Phosphate in the cytosol. Glutathionylspermidine synthetase (EC 6.3.1.8, 6.3.1.9), encoded by WP_093572190.1.
- Glutathionylspermidine + H2O -> Reduced glutathione + Spermidine in the cytosol. Glutathionylspermidine amidase (EC 3.5.1.-, 3.5.1.78), encoded by WP_093572190.1.
- S-Adenosyl-L-methionine + H+ -> S-Adenosylmethioninamine + CO2 in the cytosol. Adenosylmethionine decarboxylase (EC 4.1.1.50), no gene assigned.
- Agmatine + H2O -> Putrescine + Urea in the cytosol. Agmatinase (EC 3.5.3.11), encoded by WP_093573912.1.
- H2O + L-Prolinylglycine -> Glycine + L-Proline in the cytosol. Aminopeptidase (pro-gly), encoded by WP_067577978.1.
- 2 ATP + L-Glutamine + H2O + Bicarbonate -> 2 ADP + Carbamoyl phosphate + L-Glutamate + 2 H+ + Phosphate in the cytosol. Carbamoyl-phosphate synthase (glutamine-hydrolysing) (EC 6.3.5.5), encoded by WP_093574347.1.

Genes: WP_067590948.1, WP_093573224.1, WP_093576692.1, WP_093572905.1, WP_093576690.1, WP_067582220.1, WP_067580065.1, WP_067582217.1, WP_067590816.1, WP_037805907.1, WP_093574976.1, WP_093576462.1, WP_093576441.1, WP_093573912.1, WP_067582214.1, WP_067577978.1, WP_067580588.1, WP_067582235.1, WP_067582232.1, WP_093571964.1, WP_093574347.1, WP_093576277.1, WP_093571926.1, WP_067590401.1, WP_067586184.1, WP_093572190.1, WP_067579433.1, WP_067582765.1, WP_093573434.1, WP_067582226.1, WP_067581628.1, WP_093576602.1, WP_067591464.1, WP_093574369.1, WP_067579372.1, WP_067590045.1, WP_093572625.1, WP_067579370.1, WP_093574113.1, WP_093575914.1, WP_067588610.1, WP_093573223.1, WP_067576462.1, WP_067589062.1, WP_093574473.1, WP_067578420.1

Subsystem: Arginine and proline metabolism